FCRLA: predicted functional interactions
Reactome functional interaction network. Organism: Homo sapiens.

- FCRLA has a predicted functional interaction (classifier score) with CD79A (0.90), FCRL1 (0.89), FCRL2 (0.93), FCRL3 (0.90), TNFRSF13B (0.90).